D-alanine biosynthesis in Prosthecochloris marina

Class: Amino-acid biosynthesis. Proteins placed by automatic annotation (unreviewed entries).

Sub-pathway: D-alanine from L-alanine
Step 1 of 1: alanine racemase (EC 5.1.1.1). Genes: alr (CR164_02915, A0A317T7T2)
  L-alanine = D-alanine [RHEA:20249]
